# Mycoplasma capricolum subsp. capripneumoniae 05021

Carbohydrate-active enzymes of this genome, by CAZy family (locus or protein name [GenBank protein]).
Taxonomy ID: 40480
Lineage: cellular organisms; Bacteria; Bacillati; Mycoplasmatota; Mollicutes; Mycoplasmatales; Mycoplasmataceae; Mycoplasma; Mycoplasma mycoides group; Mycoplasma capricolum
Glycoside Hydrolases (GH) in 2 proteins; GlycosylTransferases (GT) in 2 proteins; Carbohydrate Esterases (CE) in 1 proteins; Carbohydrate-Binding Modules (CBM) in 1 proteins

GH31
  FOY62_00830 [QIN42174.1]
GT2
  FOY62_00370 [QIN42096.1]
GTnc
  FOY62_03750 [QIN42610.1]
CE9
  FOY62_02345 (NagA) [QIN42390.1]
CBM34+GH13
  FOY62_00910 [QIN42186.1]